Isopentenyl diphosphate biosynthesis via DXP pathway in Deinococcus proteolyticus MRP

Class: Isoprenoid biosynthesis. Proteins placed by automatic annotation (unreviewed entries).

Sub-pathway: isopentenyl diphosphate from 1-deoxy-D-xylulose 5-phosphate
Step 1 of 6: 1-deoxy-D-xylulose-5-phosphate reductoisomerase (EC 1.1.1.267). Genes: dxr (Deipr_0361, F0RJQ5)
  2-C-methyl-D-erythritol 4-phosphate + NADP(+) = 1-deoxy-D-xylulose 5-phosphate + NADPH + H(+) [RHEA:13717]
Step 2 of 6: 2-C-methyl-D-erythritol 4-phosphate cytidylyltransferase (EC 2.7.7.60). Genes: ispD (Deipr_1621, F0RKP7)
  2-C-methyl-D-erythritol 4-phosphate + CTP + H(+) = 4-CDP-2-C-methyl-D-erythritol + diphosphate [RHEA:13429]
Step 3 of 6: 4-(cytidine 5'-diphospho)-2-C-methyl-D-erythritol kinase (EC 2.7.1.148). Genes: ispE (Deipr_1618, F0RKH7)
  4-CDP-2-C-methyl-D-erythritol + ATP = 4-CDP-2-C-methyl-D-erythritol 2-phosphate + ADP + H(+) [RHEA:18437]
Step 4 of 6: 2-C-methyl-D-erythritol 2,4-cyclodiphosphate synthase (EC 4.6.1.12). Genes: ispF (Deipr_1574, F0RKD3)
  4-CDP-2-C-methyl-D-erythritol 2-phosphate = 2-C-methyl-D-erythritol 2,4-cyclic diphosphate + CMP [RHEA:23864]
Step 5 of 6: (E)-4-hydroxy-3-methylbut-2-enyl-diphosphate synthase (flavodoxin) (EC 1.17.7.3). Genes: ispG (Deipr_1420, F0RJJ2)
  (2E)-4-hydroxy-3-methylbut-2-enyl diphosphate + oxidized [flavodoxin] + H2O + 2 H(+) = 2-C-methyl-D-erythritol 2,4-cyclic diphosphate + reduced [flavodoxin] [RHEA:43604]
Step 6 of 6: 4-hydroxy-3-methylbut-2-enyl diphosphate reductase (EC 1.17.7.4). Genes: ispH (Deipr_0589, F0RKX8)
  isopentenyl diphosphate + 2 oxidized [2Fe-2S]-[ferredoxin] + H2O = (2E)-4-hydroxy-3-methylbut-2-enyl diphosphate + 2 reduced [2Fe-2S]-[ferredoxin] + 2 H(+) [RHEA:24488]
  dimethylallyl diphosphate + 2 oxidized [2Fe-2S]-[ferredoxin] + H2O = (2E)-4-hydroxy-3-methylbut-2-enyl diphosphate + 2 reduced [2Fe-2S]-[ferredoxin] + 2 H(+) [RHEA:24825]
